Organism: Legionella shakespearei DSM 23087. Proteins placed by automatic annotation (unreviewed entries).

Sub-pathway: phosphatidylglycerol from CDP-diacylglycerol
Step 2 of 2: phosphatidylglycerophosphatase (EC 3.1.3.27). Genes: pgpA (Lsha_0243, A0A0W0Z927)
  a 1,2-diacyl-sn-glycero-3-phospho-(1'-sn-glycero-3'-phosphate) + H2O = a 1,2-diacyl-sn-glycero-3-phospho-(1'-sn-glycerol) + phosphate [RHEA:33751]

Pathway: phosphatidylglycerol biosynthesis (phospholipid metabolism) in Legionella shakespearei DSM 23087.
